Tetrahydrofolate biosynthesis in Klebsiella terrigena

Class: Cofactor biosynthesis. Proteins placed by automatic annotation (unreviewed entries).

Sub-pathway: 2-amino-4-hydroxy-6-hydroxymethyl-7,8-dihydropteridine diphosphate from 7,8-dihydroneopterin triphosphate
Step 3 of 4: dihydroneopterin aldolase (EC 4.1.2.25); 7,8-dihydroneopterin epimerase (EC 5.1.99.8). Genes: folB (NCTC9997_01005, A0A6D1S0K5)
  7,8-dihydroneopterin = 6-hydroxymethyl-7,8-dihydropterin + glycolaldehyde [RHEA:10540]
  7,8-dihydroneopterin = 7,8-dihydromonapterin [RHEA:45328]

Sub-pathway: 7,8-dihydrofolate from 2-amino-4-hydroxy-6-hydroxymethyl-7,8-dihydropteridine diphosphate and 4-aminobenzoate
Step 1 of 2: dihydropteroate synthase (EC 2.5.1.15). Genes: folP (NCTC9997_00868, A0A1V2BKW0)
  (7,8-dihydropterin-6-yl)methyl diphosphate + 4-aminobenzoate = 7,8-dihydropteroate + diphosphate [RHEA:19949]
Step 2 of 2: tetrahydrofolate synthase (EC 6.3.2.17); dihydrofolate synthase (EC 6.3.2.12). Genes: folC (NCTC9997_01907, A0A7Z9CRQ8)
  (6S)-5,6,7,8-tetrahydrofolyl-(gamma-L-Glu)(n) + L-glutamate + ATP = (6S)-5,6,7,8-tetrahydrofolyl-(gamma-L-Glu)(n+1) + ADP + phosphate + H(+) [RHEA:10580]
  7,8-dihydropteroate + L-glutamate + ATP = 7,8-dihydrofolate + ADP + phosphate + H(+) [RHEA:23584]
  10-formyltetrahydrofolyl-(gamma-L-Glu)(n) + L-glutamate + ATP = 10-formyltetrahydrofolyl-(gamma-L-Glu)(n+1) + ADP + phosphate + H(+) [RHEA:51904]
  (6R)-5,10-methylenetetrahydrofolyl-(gamma-L-Glu)(n) + L-glutamate + ATP = (6R)-5,10-methylenetetrahydrofolyl-(gamma-L-Glu)(n+1) + ADP + phosphate + H(+) [RHEA:51912]

Sub-pathway: 5,6,7,8-tetrahydrofolate from 7,8-dihydrofolate
Step 1 of 1: dihydrofolate reductase (EC 1.5.1.3). Genes: folA (NCTC9997_05233, A0A1V2BM69)
  (6S)-5,6,7,8-tetrahydrofolate + NADP(+) = 7,8-dihydrofolate + NADPH + H(+) [RHEA:15009]

Not placed at a step:
Other members. Genes: folK (NCTC9997_05135, A0A4U9DDN0)
